Arginine degradation

Organism: Ipomoea triloba
Source: Plant Reactome R-ITR-1119289; GO: obsolete L-arginine catabolic process to proline via ornithine (GO:0010121)

Inferred computationally, by protein orthology, from the curated rice pathway; names of forms and residue numbers follow that pathway's proteins.

Parent pathway: Amino acid biosynthesis

Steps, following the curated links (steps without a link are placed after those that make their inputs):

Step 1. Conversion of arginine to ornithine
Inputs: H2O + L-Arg
Outputs: Urea + L-Orn
Location: mitochondrial matrix
Enzyme or catalyst: Homologues of Arginase, arginase activity (EC 3.5.3.1)
Where:
  L-Arg = L-argininium(1+)
  L-Orn = L-ornithinium(1+)
  Homologues of Arginase = any of LOC116017479, LOC116017480
Next: step 2

Step 2. Conversion of ornithine to glutamate g-semialdehyde
Inputs: L-Orn + 2OG
Outputs: L-Glu5S + L-Glu
Location: mitochondrial matrix
Enzyme or catalyst: LOC116033568, L-ornithine transaminase activity (EC 2.6.1.13)
Where:
  2OG = 2-oxoglutarate(2-)
  L-Glu5S = L-glutamic 5-semialdehyde zwitterion
  L-Glu = L-glutamate(1-)

Step 3. Conversion of P5C to L-Pro
Inputs: 1PYR-5COOH + NAD(P)H + H+
Outputs: L-Pro + NAD(P)+
Location: cytosol
Enzyme or catalyst: Homologues of P5C reductase, pyrroline-5-carboxylate reductase activity (EC 1.5.1.2)
Where:
  1PYR-5COOH = (S)-1-pyrroline-5-carboxylate
  L-Pro = L-proline zwitterion
  Homologues of P5C reductase = any of LOC116012215, LOC116025125

Step 4. Conversion of P5C to glutamate
Inputs: 1PYR-5COOH + NAD+
Outputs: NADH + H+ + L-Glu
Location: mitochondrial matrix
Enzyme or catalyst: LOC116011169, L-glutamate gamma-semialdehyde dehydrogenase (NAD+) activity (EC 1.2.1.88)

Participating genes (6): LOC116011169, LOC116012215, LOC116017479, LOC116017480, LOC116025125, LOC116033568